EMBL GEMs Enterococcus malodoratus ATCC 43197: TCA cycle
Organism: Enterococcus malodoratus ATCC 43197
3 reactions and 3 genes.
The model file names no subsystems; reactions are grouped by the subsystem or pathway that their identifiers have in BiGG, VMH, KEGG or MetaCyc, so a group may be only a fragment of its pathway.

1. Pyruvate carboxylase, EC 6.4.1.1
   ATP + Bicarbonate + Pyruvate => ADP + H+ + Oxaloacetate + Phosphate  (cytosol)
   Genes: PGP85_RS05185 [WP_010739099_1]

2. Pyruvate dehydrogenase (dihydrolipoamide dehydrogenase) reversible, EC 1.8.1.4
   NAD+ + Dihydrolipoamide => H+ + NADH + Lipoamide  (cytosol)
   Genes: WP_010739085.1 or WP_010740119.1

3. Oxoglutarate dehydrogenase (lipoamide), EC 1.2.4.2
   2-Oxoglutarate + H+ + Lipoamide <=> CO2 + S Succinyldihydrolipoamide  (cytosol)